Spermidine biosynthesis in Thiocystis violascens DSM 198

Class: Amine and polyamine biosynthesis. Proteins placed by automatic annotation (unreviewed entries).

Sub-pathway: spermidine from putrescine
Step 1 of 1: spermidine synthase (EC 2.5.1.16). Genes: speE (Thivi_3471, I3YEC1)
  S-adenosyl 3-(methylsulfanyl)propylamine + putrescine = S-methyl-5'-thioadenosine + spermidine + H(+) [RHEA:12721]
